Seita.1G351800 targets (part 1 of 3)
Setaria italica, PlantRegMap

Method: promoter scan with the factor's binding motif, no further support

Genes with the motif in their promoter (4975):
Seita.1G000700, Seita.1G001000, Seita.1G002700, Seita.1G002800, Seita.1G002900, Seita.1G003100, Seita.1G003900, Seita.1G004200, Seita.1G004700, Seita.1G005600, Seita.1G005800, Seita.1G006700, Seita.1G007600, Seita.1G008000, Seita.1G008400, Seita.1G009300, Seita.1G009500, Seita.1G010000, Seita.1G011800, Seita.1G012900, Seita.1G013600, Seita.1G015100, Seita.1G017100, Seita.1G018400, Seita.1G020400,
Seita.1G020700, Seita.1G020800, Seita.1G021100, Seita.1G022000, Seita.1G022200, Seita.1G022600, Seita.1G023800, Seita.1G023900, Seita.1G024300, Seita.1G024400, Seita.1G024500, Seita.1G024700, Seita.1G025200, Seita.1G025300, Seita.1G025800, Seita.1G026900, Seita.1G027000, Seita.1G027200, Seita.1G027300, Seita.1G027500, Seita.1G028300, Seita.1G028500, Seita.1G029000, Seita.1G029200, Seita.1G030300,
Seita.1G031000, Seita.1G032300, Seita.1G033600, Seita.1G034000, Seita.1G034300, Seita.1G035000, Seita.1G035300, Seita.1G036200, Seita.1G037100, Seita.1G038100, Seita.1G039200, Seita.1G039300, Seita.1G040000, Seita.1G040200, Seita.1G040400, Seita.1G040500, Seita.1G041100, Seita.1G041800, Seita.1G041900, Seita.1G042100, Seita.1G044600, Seita.1G046700, Seita.1G047500, Seita.1G048000, Seita.1G048800,
Seita.1G048900, Seita.1G049300, Seita.1G050200, Seita.1G050300, Seita.1G051400, Seita.1G051500, Seita.1G051900, Seita.1G052000, Seita.1G052100, Seita.1G052600, Seita.1G052900, Seita.1G053600, Seita.1G053700, Seita.1G054300, Seita.1G055400, Seita.1G055900, Seita.1G056500, Seita.1G057000, Seita.1G057300, Seita.1G058900, Seita.1G059400, Seita.1G061100, Seita.1G061700, Seita.1G063000, Seita.1G063500,
Seita.1G063900, Seita.1G064300, Seita.1G064500, Seita.1G065400, Seita.1G067900, Seita.1G068000, Seita.1G069100, Seita.1G070300, Seita.1G072800, Seita.1G072900, Seita.1G073500, Seita.1G074100, Seita.1G074200, Seita.1G074800, Seita.1G075000, Seita.1G075300, Seita.1G075400, Seita.1G075500, Seita.1G075600, Seita.1G075800, Seita.1G077500, Seita.1G077700, Seita.1G079300, Seita.1G079400, Seita.1G079600,
Seita.1G080000, Seita.1G080500, Seita.1G080600, Seita.1G081000, Seita.1G081300, Seita.1G081600, Seita.1G081800, Seita.1G081900, Seita.1G082000, Seita.1G082100, Seita.1G083000, Seita.1G083600, Seita.1G085000, Seita.1G086000, Seita.1G086200, Seita.1G087100, Seita.1G087700, Seita.1G087800, Seita.1G088000, Seita.1G089100, Seita.1G089800, Seita.1G091000, Seita.1G091100, Seita.1G091200, Seita.1G091900,
Seita.1G092700, Seita.1G092900, Seita.1G094600, Seita.1G094900, Seita.1G095500, Seita.1G096300, Seita.1G096600, Seita.1G096800, Seita.1G096900, Seita.1G097500, Seita.1G097700, Seita.1G098800, Seita.1G099800, Seita.1G099900, Seita.1G100300, Seita.1G100800, Seita.1G101600, Seita.1G101700, Seita.1G102500, Seita.1G103000, Seita.1G103900, Seita.1G105200, Seita.1G105600, Seita.1G105700, Seita.1G106000,
Seita.1G106600, Seita.1G108100, Seita.1G108300, Seita.1G108400, Seita.1G109100, Seita.1G109200, Seita.1G109400, Seita.1G109800, Seita.1G110000, Seita.1G111000, Seita.1G112200, Seita.1G113300, Seita.1G113400, Seita.1G113600, Seita.1G113700, Seita.1G114200, Seita.1G114400, Seita.1G114500, Seita.1G115200, Seita.1G115400, Seita.1G115500, Seita.1G117800, Seita.1G117900, Seita.1G118100, Seita.1G118300,
Seita.1G118800, Seita.1G118900, Seita.1G119000, Seita.1G119300, Seita.1G119600, Seita.1G119900, Seita.1G120000, Seita.1G120100, Seita.1G120400, Seita.1G121700, Seita.1G122000, Seita.1G122100, Seita.1G122300, Seita.1G123300, Seita.1G123400, Seita.1G123800, Seita.1G124100, Seita.1G125400, Seita.1G125600, Seita.1G127000, Seita.1G127100, Seita.1G127300, Seita.1G127800, Seita.1G128700, Seita.1G129400,
Seita.1G130200, Seita.1G130300, Seita.1G131700, Seita.1G132200, Seita.1G133900, Seita.1G134100, Seita.1G134700, Seita.1G134900, Seita.1G135700, Seita.1G135900, Seita.1G138600, Seita.1G138800, Seita.1G138900, Seita.1G140100, Seita.1G141400, Seita.1G142200, Seita.1G142400, Seita.1G143100, Seita.1G143600, Seita.1G144000, Seita.1G145000, Seita.1G145900, Seita.1G148400, Seita.1G148700, Seita.1G149700,
Seita.1G150000, Seita.1G150900, Seita.1G151400, Seita.1G152200, Seita.1G153300, Seita.1G153400, Seita.1G154500, Seita.1G154600, Seita.1G155000, Seita.1G157100, Seita.1G157900, Seita.1G158200, Seita.1G158500, Seita.1G159000, Seita.1G159100, Seita.1G159500, Seita.1G159700, Seita.1G160200, Seita.1G160300, Seita.1G160800, Seita.1G161300, Seita.1G161400, Seita.1G161800, Seita.1G163700, Seita.1G164300,
Seita.1G164800, Seita.1G166100, Seita.1G166700, Seita.1G167500, Seita.1G168400, Seita.1G168500, Seita.1G169900, Seita.1G170600, Seita.1G170800, Seita.1G170900, Seita.1G171000, Seita.1G171200, Seita.1G171400, Seita.1G173500, Seita.1G174500, Seita.1G175200, Seita.1G177300, Seita.1G177700, Seita.1G178500, Seita.1G179000, Seita.1G179500, Seita.1G180100, Seita.1G182300, Seita.1G182500, Seita.1G182700,
Seita.1G183600, Seita.1G184300, Seita.1G184500, Seita.1G184700, Seita.1G184800, Seita.1G186200, Seita.1G186800, Seita.1G187700, Seita.1G187900, Seita.1G188100, Seita.1G189500, Seita.1G190500, Seita.1G190800, Seita.1G191500, Seita.1G192700, Seita.1G194400, Seita.1G194800, Seita.1G195600, Seita.1G196500, Seita.1G196800, Seita.1G197500, Seita.1G200200, Seita.1G200700, Seita.1G200800, Seita.1G201200,
Seita.1G203000, Seita.1G203300, Seita.1G203800, Seita.1G204200, Seita.1G205100, Seita.1G205600, Seita.1G206300, Seita.1G206500, Seita.1G208000, Seita.1G210000, Seita.1G210100, Seita.1G211900, Seita.1G212100, Seita.1G212400, Seita.1G212700, Seita.1G213200, Seita.1G213300, Seita.1G213800, Seita.1G214400, Seita.1G214600, Seita.1G214900, Seita.1G215500, Seita.1G215700, Seita.1G216100, Seita.1G216300,
Seita.1G216400, Seita.1G217000, Seita.1G217100, Seita.1G217800, Seita.1G218700, Seita.1G218800, Seita.1G219500, Seita.1G221100, Seita.1G221700, Seita.1G221900, Seita.1G224100, Seita.1G224300, Seita.1G224500, Seita.1G225300, Seita.1G225400, Seita.1G225800, Seita.1G226100, Seita.1G226900, Seita.1G227000, Seita.1G227100, Seita.1G228800, Seita.1G229400, Seita.1G229800, Seita.1G229900, Seita.1G230100,
Seita.1G230900, Seita.1G231100, Seita.1G231300, Seita.1G232100, Seita.1G233500, Seita.1G234000, Seita.1G235900, Seita.1G236000, Seita.1G236500, Seita.1G236600, Seita.1G238300, Seita.1G239500, Seita.1G239700, Seita.1G239800, Seita.1G240600, Seita.1G240700, Seita.1G240800, Seita.1G241100, Seita.1G241800, Seita.1G243100, Seita.1G244300, Seita.1G244400, Seita.1G246300, Seita.1G249000, Seita.1G251300,
Seita.1G251500, Seita.1G253400, Seita.1G254200, Seita.1G254800, Seita.1G255700, Seita.1G257400, Seita.1G257500, Seita.1G257700, Seita.1G258200, Seita.1G258600, Seita.1G260200, Seita.1G261000, Seita.1G261200, Seita.1G263400, Seita.1G265200, Seita.1G268500, Seita.1G268800, Seita.1G268900, Seita.1G269200, Seita.1G271900, Seita.1G273600, Seita.1G273900, Seita.1G274200, Seita.1G274900, Seita.1G275100,
Seita.1G276600, Seita.1G277200, Seita.1G277400, Seita.1G277900, Seita.1G278600, Seita.1G279500, Seita.1G279600, Seita.1G280300, Seita.1G280900, Seita.1G281900, Seita.1G285900, Seita.1G287600, Seita.1G289300, Seita.1G289700, Seita.1G289800, Seita.1G291400, Seita.1G291900, Seita.1G292800, Seita.1G292900, Seita.1G293700, Seita.1G294700, Seita.1G294800, Seita.1G295400, Seita.1G296800, Seita.1G297300,
Seita.1G297600, Seita.1G298500, Seita.1G298700, Seita.1G300300, Seita.1G301100, Seita.1G301500, Seita.1G301800, Seita.1G302800, Seita.1G303800, Seita.1G304000, Seita.1G304200, Seita.1G305700, Seita.1G306300, Seita.1G307700, Seita.1G308700, Seita.1G309400, Seita.1G311300, Seita.1G312600, Seita.1G313700, Seita.1G313800, Seita.1G316200, Seita.1G317000, Seita.1G318700, Seita.1G320100, Seita.1G320200,
Seita.1G320400, Seita.1G321200, Seita.1G321300, Seita.1G321400, Seita.1G321700, Seita.1G321800, Seita.1G322900, Seita.1G325100, Seita.1G325300, Seita.1G326700, Seita.1G329000, Seita.1G330200, Seita.1G331700, Seita.1G332800, Seita.1G334800, Seita.1G336400, Seita.1G337000, Seita.1G337100, Seita.1G339500, Seita.1G339800, Seita.1G342000, Seita.1G343300, Seita.1G343500, Seita.1G344400, Seita.1G344600,
Seita.1G345600, Seita.1G345900, Seita.1G346500, Seita.1G347000, Seita.1G348300, Seita.1G348800, Seita.1G349400, Seita.1G349500, Seita.1G350200, Seita.1G350700, Seita.1G350800, Seita.1G352000, Seita.1G352200, Seita.1G352400, Seita.1G352600, Seita.1G353600, Seita.1G353700, Seita.1G354400, Seita.1G355600, Seita.1G355700, Seita.1G357000, Seita.1G357200, Seita.1G357500, Seita.1G359500, Seita.1G359800,
Seita.1G359900, Seita.1G360300, Seita.1G360900, Seita.1G361000, Seita.1G361300, Seita.1G362000, Seita.1G363200, Seita.1G363300, Seita.1G363400, Seita.1G363500, Seita.1G363600, Seita.1G365300, Seita.1G365400, Seita.1G366700, Seita.1G367100, Seita.1G367700, Seita.1G368000, Seita.1G368500, Seita.1G368700, Seita.1G369300, Seita.1G369600, Seita.1G370700, Seita.1G371400, Seita.1G371500, Seita.1G372600,
Seita.1G372700, Seita.1G373600, Seita.1G374500, Seita.1G374700, Seita.1G376500, Seita.1G376800, Seita.1G377500, Seita.1G377700, Seita.1G377900, Seita.1G378600, Seita.1G379200, Seita.1G379400, Seita.1G379900, Seita.1G380200, Seita.1G380300, Seita.1G380400, Seita.1G380600, Seita.2G000300, Seita.2G000800, Seita.2G001000, Seita.2G001500, Seita.2G001800, Seita.2G002400, Seita.2G002900, Seita.2G004600,
Seita.2G004700, Seita.2G005200, Seita.2G005700, Seita.2G007700, Seita.2G008100, Seita.2G008400, Seita.2G008800, Seita.2G009300, Seita.2G009400, Seita.2G009900, Seita.2G010200, Seita.2G010300, Seita.2G010400, Seita.2G010500, Seita.2G010900, Seita.2G011600, Seita.2G012200, Seita.2G012800, Seita.2G013300, Seita.2G013600, Seita.2G014100, Seita.2G014500, Seita.2G015300, Seita.2G015400, Seita.2G015500,
Seita.2G015600, Seita.2G015800, Seita.2G016000, Seita.2G016100, Seita.2G017600, Seita.2G018700, Seita.2G018800, Seita.2G021500, Seita.2G021800, Seita.2G022400, Seita.2G023700, Seita.2G024000, Seita.2G024200, Seita.2G024600, Seita.2G025400, Seita.2G025800, Seita.2G026700, Seita.2G027400, Seita.2G027500, Seita.2G027800, Seita.2G028600, Seita.2G029500, Seita.2G030300, Seita.2G030500, Seita.2G031200,
Seita.2G031400, Seita.2G031500, Seita.2G032200, Seita.2G032700, Seita.2G032900, Seita.2G033100, Seita.2G033200, Seita.2G033600, Seita.2G035300, Seita.2G036900, Seita.2G037200, Seita.2G037300, Seita.2G038000, Seita.2G038200, Seita.2G040700, Seita.2G042000, Seita.2G042300, Seita.2G042900, Seita.2G043100, Seita.2G043400, Seita.2G043800, Seita.2G044000, Seita.2G044100, Seita.2G044300, Seita.2G045100,
Seita.2G045500, Seita.2G045600, Seita.2G045900, Seita.2G046500, Seita.2G047000, Seita.2G047200, Seita.2G047400, Seita.2G047500, Seita.2G047800, Seita.2G048600, Seita.2G048700, Seita.2G049100, Seita.2G049200, Seita.2G049700, Seita.2G050300, Seita.2G050500, Seita.2G051200, Seita.2G052100, Seita.2G053100, Seita.2G053200, Seita.2G053300, Seita.2G053700, Seita.2G054100, Seita.2G054600, Seita.2G055200,
Seita.2G056000, Seita.2G056100, Seita.2G057500, Seita.2G058700, Seita.2G059500, Seita.2G059800, Seita.2G062000, Seita.2G062300, Seita.2G063200, Seita.2G063900, Seita.2G064800, Seita.2G064900, Seita.2G065200, Seita.2G065400, Seita.2G066300, Seita.2G066400, Seita.2G067100, Seita.2G067500, Seita.2G067900, Seita.2G068200, Seita.2G069000, Seita.2G069200, Seita.2G069400, Seita.2G069700, Seita.2G072000,
Seita.2G072200, Seita.2G072500, Seita.2G072700, Seita.2G072800, Seita.2G073200, Seita.2G073300, Seita.2G073600, Seita.2G074000, Seita.2G074100, Seita.2G074200, Seita.2G074400, Seita.2G075500, Seita.2G076300, Seita.2G076400, Seita.2G076500, Seita.2G077500, Seita.2G078400, Seita.2G078700, Seita.2G079300, Seita.2G079400, Seita.2G079700, Seita.2G080300, Seita.2G082900, Seita.2G083200, Seita.2G084600,
Seita.2G084800, Seita.2G085000, Seita.2G086200, Seita.2G086700, Seita.2G088200, Seita.2G088800, Seita.2G089000, Seita.2G089200, Seita.2G089500, Seita.2G089800, Seita.2G090700, Seita.2G091400, Seita.2G091600, Seita.2G092000, Seita.2G092500, Seita.2G093100, Seita.2G093300, Seita.2G093400, Seita.2G093600, Seita.2G094700, Seita.2G095200, Seita.2G095300, Seita.2G096400, Seita.2G096600, Seita.2G096700,
Seita.2G097600, Seita.2G098400, Seita.2G098700, Seita.2G098800, Seita.2G099200, Seita.2G099700, Seita.2G099800, Seita.2G099900, Seita.2G100600, Seita.2G100700, Seita.2G101200, Seita.2G101700, Seita.2G102700, Seita.2G104300, Seita.2G104600, Seita.2G104700, Seita.2G104800, Seita.2G107700, Seita.2G109200, Seita.2G109900, Seita.2G110200, Seita.2G111000, Seita.2G111400, Seita.2G111600, Seita.2G112600,
Seita.2G114000, Seita.2G114100, Seita.2G114200, Seita.2G116800, Seita.2G117100, Seita.2G118200, Seita.2G118400, Seita.2G119100, Seita.2G121300, Seita.2G121500, Seita.2G121700, Seita.2G122200, Seita.2G122500, Seita.2G123100, Seita.2G123700, Seita.2G123900, Seita.2G127200, Seita.2G127500, Seita.2G127800, Seita.2G128700, Seita.2G129200, Seita.2G129300, Seita.2G130100, Seita.2G130700, Seita.2G130800,
Seita.2G131200, Seita.2G131300, Seita.2G132400, Seita.2G133200, Seita.2G133800, Seita.2G134900, Seita.2G135100, Seita.2G135300, Seita.2G135900, Seita.2G136000, Seita.2G138100, Seita.2G138400, Seita.2G139400, Seita.2G139600, Seita.2G140100, Seita.2G141200, Seita.2G142100, Seita.2G143600, Seita.2G143900, Seita.2G145100, Seita.2G146400, Seita.2G146800, Seita.2G147800, Seita.2G148300, Seita.2G148700,
Seita.2G149000, Seita.2G149500, Seita.2G149800, Seita.2G149900, Seita.2G150100, Seita.2G150400, Seita.2G150700, Seita.2G151400, Seita.2G152100, Seita.2G152300, Seita.2G152500, Seita.2G153200, Seita.2G153300, Seita.2G153600, Seita.2G154000, Seita.2G154200, Seita.2G154900, Seita.2G155900, Seita.2G156300, Seita.2G156400, Seita.2G156600, Seita.2G156700, Seita.2G156900, Seita.2G158400, Seita.2G159900,
Seita.2G160000, Seita.2G160700, Seita.2G161300, Seita.2G161900, Seita.2G162700, Seita.2G163100, Seita.2G163800, Seita.2G164500, Seita.2G165800, Seita.2G166600, Seita.2G167000, Seita.2G167700, Seita.2G167800, Seita.2G168400, Seita.2G168900, Seita.2G170200, Seita.2G170300, Seita.2G170800, Seita.2G172400, Seita.2G172600, Seita.2G172800, Seita.2G173300, Seita.2G173400, Seita.2G173700, Seita.2G173800,
Seita.2G174200, Seita.2G174400, Seita.2G175700, Seita.2G178000, Seita.2G178600, Seita.2G181000, Seita.2G181300, Seita.2G182300, Seita.2G182800, Seita.2G182900, Seita.2G184300, Seita.2G184700, Seita.2G184900, Seita.2G185600, Seita.2G186500, Seita.2G188500, Seita.2G188600, Seita.2G189100, Seita.2G189500, Seita.2G189600, Seita.2G189900, Seita.2G190900, Seita.2G191100, Seita.2G191400, Seita.2G192200,
Seita.2G193200, Seita.2G193600, Seita.2G194700, Seita.2G194800, Seita.2G196100, Seita.2G196900, Seita.2G197100, Seita.2G197600, Seita.2G197700, Seita.2G198100, Seita.2G198200, Seita.2G198300, Seita.2G200000, Seita.2G201000, Seita.2G201500, Seita.2G203400, Seita.2G203700, Seita.2G204000, Seita.2G204800, Seita.2G205000, Seita.2G205600, Seita.2G206300, Seita.2G206900, Seita.2G207200, Seita.2G207300,
Seita.2G207400, Seita.2G207500, Seita.2G208100, Seita.2G208900, Seita.2G210200, Seita.2G210900, Seita.2G212700, Seita.2G214200, Seita.2G215200, Seita.2G215400, Seita.2G215700, Seita.2G215900, Seita.2G217500, Seita.2G217700, Seita.2G218500, Seita.2G218600, Seita.2G219400, Seita.2G219600, Seita.2G219700, Seita.2G219800, Seita.2G220300, Seita.2G220900, Seita.2G221100, Seita.2G221300, Seita.2G221500,
Seita.2G222200, Seita.2G225400, Seita.2G225700, Seita.2G229300, Seita.2G229800, Seita.2G231600, Seita.2G232000, Seita.2G232300, Seita.2G232400, Seita.2G232800, Seita.2G235100, Seita.2G235300, Seita.2G236600, Seita.2G237900, Seita.2G238300, Seita.2G240800, Seita.2G242000, Seita.2G242900, Seita.2G244900, Seita.2G245200, Seita.2G245700, Seita.2G247000, Seita.2G247100, Seita.2G247900, Seita.2G248200,
Seita.2G251000, Seita.2G251400, Seita.2G254200, Seita.2G255600, Seita.2G255700, Seita.2G256300, Seita.2G256900, Seita.2G258400, Seita.2G260300, Seita.2G261000, Seita.2G261400, Seita.2G261700, Seita.2G261800, Seita.2G263400, Seita.2G264400, Seita.2G264600, Seita.2G265700, Seita.2G266200, Seita.2G266400, Seita.2G266600, Seita.2G270500, Seita.2G270600, Seita.2G272300, Seita.2G275700, Seita.2G275900,
Seita.2G276800, Seita.2G277600, Seita.2G277900, Seita.2G278800, Seita.2G279200, Seita.2G279800, Seita.2G282100, Seita.2G282700, Seita.2G283600, Seita.2G284800, Seita.2G284900, Seita.2G285200, Seita.2G286000, Seita.2G286600, Seita.2G287000, Seita.2G287400, Seita.2G288100, Seita.2G288300, Seita.2G289100, Seita.2G290300, Seita.2G290400, Seita.2G290900, Seita.2G291400, Seita.2G295700, Seita.2G296100,
Seita.2G300200, Seita.2G301200, Seita.2G302400, Seita.2G302700, Seita.2G302800, Seita.2G303000, Seita.2G303100, Seita.2G303300, Seita.2G304200, Seita.2G305400, Seita.2G306600, Seita.2G307300, Seita.2G307800, Seita.2G310300, Seita.2G310500, Seita.2G310800, Seita.2G311100, Seita.2G312200, Seita.2G312500, Seita.2G312700, Seita.2G314000, Seita.2G314200, Seita.2G314600, Seita.2G315300, Seita.2G315600,
Seita.2G315700, Seita.2G316000, Seita.2G316100, Seita.2G316400, Seita.2G317100, Seita.2G317500, Seita.2G317900, Seita.2G318500, Seita.2G319500, Seita.2G320800, Seita.2G321100, Seita.2G321200, Seita.2G321300, Seita.2G321800, Seita.2G323500, Seita.2G323600, Seita.2G324500, Seita.2G325200, Seita.2G326000, Seita.2G326600, Seita.2G327900, Seita.2G328900, Seita.2G329100, Seita.2G330000, Seita.2G330100,
Seita.2G330300, Seita.2G330500, Seita.2G330600, Seita.2G330800, Seita.2G331800, Seita.2G332100, Seita.2G332200, Seita.2G333100, Seita.2G333200, Seita.2G333500, Seita.2G333900, Seita.2G334700, Seita.2G334800, Seita.2G335500, Seita.2G336200, Seita.2G336500, Seita.2G337300, Seita.2G337500, Seita.2G337600, Seita.2G338400, Seita.2G339700, Seita.2G340100, Seita.2G341000, Seita.2G343300, Seita.2G343900,
Seita.2G345000, Seita.2G345200, Seita.2G345800, Seita.2G346900, Seita.2G347000, Seita.2G348300, Seita.2G348700, Seita.2G349100, Seita.2G350300, Seita.2G351600, Seita.2G353300, Seita.2G355600, Seita.2G356000, Seita.2G356500, Seita.2G356800, Seita.2G357400, Seita.2G358100, Seita.2G358300, Seita.2G358600, Seita.2G359900, Seita.2G360200, Seita.2G360600, Seita.2G361100, Seita.2G361200, Seita.2G362100,
Seita.2G362500, Seita.2G363600, Seita.2G364100, Seita.2G364200, Seita.2G364300, Seita.2G364500, Seita.2G364900, Seita.2G365200, Seita.2G365300, Seita.2G365800, Seita.2G366300, Seita.2G369700, Seita.2G369900, Seita.2G371100, Seita.2G371700, Seita.2G373400, Seita.2G373600, Seita.2G374400, Seita.2G374500, Seita.2G374800, Seita.2G376000, Seita.2G376100, Seita.2G377100, Seita.2G377500, Seita.2G377900,
Seita.2G378900, Seita.2G379800, Seita.2G380000, Seita.2G381500, Seita.2G383300, Seita.2G385000, Seita.2G385600, Seita.2G385800, Seita.2G385900, Seita.2G386000, Seita.2G387400, Seita.2G388100, Seita.2G388300, Seita.2G389300, Seita.2G389700, Seita.2G390000, Seita.2G390700, Seita.2G391000, Seita.2G391800, Seita.2G391900, Seita.2G392400, Seita.2G393400, Seita.2G393600, Seita.2G393700, Seita.2G393800,
Seita.2G394100, Seita.2G395100, Seita.2G396400, Seita.2G396500, Seita.2G396700, Seita.2G397200, Seita.2G397400, Seita.2G397500, Seita.2G397600, Seita.2G397700, Seita.2G397800, Seita.2G400000, Seita.2G400900, Seita.2G403200, Seita.2G403600, Seita.2G404900, Seita.2G406300, Seita.2G406600, Seita.2G406900, Seita.2G407100, Seita.2G407400, Seita.2G408000, Seita.2G408200, Seita.2G408300, Seita.2G409000,
Seita.2G409100, Seita.2G411500, Seita.2G411800, Seita.2G411900, Seita.2G412500, Seita.2G412900, Seita.2G413000, Seita.2G415300, Seita.2G415600, Seita.2G416100, Seita.2G416300, Seita.2G416700, Seita.2G417600, Seita.2G418300, Seita.2G418700, Seita.2G418900, Seita.2G419100, Seita.2G419500, Seita.2G420000, Seita.2G423000, Seita.2G423300, Seita.2G423400, Seita.2G424100, Seita.2G425600, Seita.2G426800,
Seita.2G426900, Seita.2G427000, Seita.2G427700, Seita.2G428400, Seita.2G428800, Seita.2G429400, Seita.2G432400, Seita.2G434400, Seita.2G434600, Seita.2G436100, Seita.2G437200, Seita.2G438100, Seita.2G438500, Seita.2G438800, Seita.2G439000, Seita.2G439600, Seita.2G439700, Seita.2G439800, Seita.2G440500, Seita.2G441700, Seita.2G441800, Seita.2G442700, Seita.2G442900, Seita.2G443000, Seita.2G443100,
Seita.2G443200, Seita.2G443700, Seita.2G444100, Seita.2G444300, Seita.2G445500, Seita.3G000600, Seita.3G001300, Seita.3G001700, Seita.3G001900, Seita.3G002000, Seita.3G002300, Seita.3G003000, Seita.3G003100, Seita.3G003500, Seita.3G006600, Seita.3G006700, Seita.3G006800, Seita.3G007600, Seita.3G009400, Seita.3G010700, Seita.3G011800, Seita.3G014100, Seita.3G016600, Seita.3G018400, Seita.3G018500,
Seita.3G019200, Seita.3G019500, Seita.3G019700, Seita.3G023400, Seita.3G023500, Seita.3G023700, Seita.3G024700, Seita.3G024800, Seita.3G025600, Seita.3G026100, Seita.3G027000, Seita.3G027200, Seita.3G027800, Seita.3G028100, Seita.3G028700, Seita.3G029600, Seita.3G031300, Seita.3G031800, Seita.3G031900, Seita.3G033300, Seita.3G033400, Seita.3G033500, Seita.3G034700, Seita.3G034900, Seita.3G036500,
Seita.3G037700, Seita.3G039400, Seita.3G039900, Seita.3G040600, Seita.3G040800, Seita.3G042000, Seita.3G042800, Seita.3G043800, Seita.3G044200, Seita.3G044300, Seita.3G047500, Seita.3G048800, Seita.3G049600, Seita.3G049900, Seita.3G050500, Seita.3G054100, Seita.3G054600, Seita.3G056200, Seita.3G056500, Seita.3G056900, Seita.3G057700, Seita.3G057900, Seita.3G058400, Seita.3G058500, Seita.3G059100,
Seita.3G059800, Seita.3G059900, Seita.3G060100, Seita.3G060300, Seita.3G061100, Seita.3G061900, Seita.3G062200, Seita.3G063200, Seita.3G065000, Seita.3G065800, Seita.3G066600, Seita.3G067500, Seita.3G068700, Seita.3G068900, Seita.3G070900, Seita.3G071100, Seita.3G071200, Seita.3G071300, Seita.3G071400, Seita.3G071500, Seita.3G071700, Seita.3G072200, Seita.3G072300, Seita.3G072400, Seita.3G073800,
Seita.3G074100, Seita.3G074500, Seita.3G074700, Seita.3G077000, Seita.3G077800, Seita.3G078600, Seita.3G080000, Seita.3G080100, Seita.3G080700, Seita.3G081600, Seita.3G082200, Seita.3G082400, Seita.3G083200, Seita.3G085600, Seita.3G086600, Seita.3G087000, Seita.3G088100, Seita.3G089600, Seita.3G089700, Seita.3G090700, Seita.3G090900, Seita.3G091200, Seita.3G091900, Seita.3G092100, Seita.3G093200,
Seita.3G093700, Seita.3G095800, Seita.3G095900, Seita.3G096500, Seita.3G096600, Seita.3G096700, Seita.3G097000, Seita.3G100300, Seita.3G100900, Seita.3G101200, Seita.3G103000, Seita.3G103200, Seita.3G103500, Seita.3G103700, Seita.3G104000, Seita.3G104200, Seita.3G106800, Seita.3G107200, Seita.3G108200, Seita.3G109600, Seita.3G110300, Seita.3G112200, Seita.3G114600, Seita.3G114800, Seita.3G114900,
Seita.3G115600, Seita.3G116100, Seita.3G116600, Seita.3G117300, Seita.3G117400, Seita.3G118000, Seita.3G119200, Seita.3G119600, Seita.3G119800, Seita.3G119900, Seita.3G120500, Seita.3G120700, Seita.3G120800, Seita.3G122500, Seita.3G123600, Seita.3G123900, Seita.3G124000, Seita.3G124600, Seita.3G125500, Seita.3G125700, Seita.3G127000, Seita.3G127800, Seita.3G127900, Seita.3G128100, Seita.3G128300,
Seita.3G128600, Seita.3G129000, Seita.3G129200, Seita.3G129300, Seita.3G129400, Seita.3G129600, Seita.3G129900, Seita.3G130100, Seita.3G130200, Seita.3G130400, Seita.3G131000, Seita.3G132000, Seita.3G133500, Seita.3G134200, Seita.3G134600, Seita.3G134900, Seita.3G136400, Seita.3G136900, Seita.3G137200, Seita.3G139000, Seita.3G139400, Seita.3G139800, Seita.3G140600, Seita.3G141600, Seita.3G144300,
Seita.3G144500, Seita.3G145200, Seita.3G145300, Seita.3G146400, Seita.3G147000, Seita.3G147700, Seita.3G148400, Seita.3G149500, Seita.3G149700, Seita.3G150200, Seita.3G151000, Seita.3G151600, Seita.3G152500, Seita.3G152600, Seita.3G153000, Seita.3G153300, Seita.3G153400, Seita.3G153900, Seita.3G154000, Seita.3G155900, Seita.3G157200, Seita.3G157700, Seita.3G159100, Seita.3G160000, Seita.3G160200,
Seita.3G162300, Seita.3G162400, Seita.3G164200, Seita.3G169000, Seita.3G169400, Seita.3G169600, Seita.3G169700, Seita.3G170500, Seita.3G170800, Seita.3G171400, Seita.3G171700, Seita.3G172000, Seita.3G172100, Seita.3G172900, Seita.3G175400, Seita.3G176500, Seita.3G178400, Seita.3G178700, Seita.3G179400, Seita.3G182100, Seita.3G182600, Seita.3G182700, Seita.3G184500, Seita.3G185100, Seita.3G186900,
Seita.3G187200, Seita.3G189700, Seita.3G190100, Seita.3G190200, Seita.3G190500, Seita.3G190700, Seita.3G191500, Seita.3G191700, Seita.3G192200, Seita.3G192500, Seita.3G193500, Seita.3G193800, Seita.3G194100, Seita.3G194600, Seita.3G195600, Seita.3G196300, Seita.3G196400, Seita.3G196600, Seita.3G196900, Seita.3G198100, Seita.3G199000, Seita.3G199700, Seita.3G201800, Seita.3G202000, Seita.3G202100,
Seita.3G202200, Seita.3G202400, Seita.3G202800, Seita.3G203300, Seita.3G204600, Seita.3G204700, Seita.3G205800, Seita.3G207500, Seita.3G209200, Seita.3G209400, Seita.3G210200, Seita.3G210700, Seita.3G212200, Seita.3G212300, Seita.3G213200, Seita.3G213300, Seita.3G214200, Seita.3G215300, Seita.3G217100, Seita.3G217300, Seita.3G218500, Seita.3G219200, Seita.3G219700, Seita.3G219800, Seita.3G221400,
Seita.3G222800, Seita.3G224300, Seita.3G226100, Seita.3G226300, Seita.3G226800, Seita.3G227300, Seita.3G228500, Seita.3G229100, Seita.3G230100, Seita.3G232200, Seita.3G232300, Seita.3G232400, Seita.3G232500, Seita.3G234000, Seita.3G235100, Seita.3G236400, Seita.3G238400, Seita.3G238800, Seita.3G239000, Seita.3G239600, Seita.3G240600, Seita.3G241900, Seita.3G242400, Seita.3G247200, Seita.3G247300,
Seita.3G247500, Seita.3G248300, Seita.3G248800, Seita.3G249900, Seita.3G250900, Seita.3G251300, Seita.3G254600, Seita.3G255600, Seita.3G256000, Seita.3G256500, Seita.3G256600, Seita.3G257000, Seita.3G257600, Seita.3G258900, Seita.3G259400, Seita.3G259700, Seita.3G261400, Seita.3G261700, Seita.3G262300, Seita.3G263100, Seita.3G264400, Seita.3G264500, Seita.3G264900, Seita.3G265000, Seita.3G265500,
Seita.3G267300, Seita.3G268200, Seita.3G268800, Seita.3G269200, Seita.3G269800, Seita.3G269900, Seita.3G270500, Seita.3G271100, Seita.3G271200, Seita.3G271800, Seita.3G272200, Seita.3G273300, Seita.3G273900, Seita.3G274000, Seita.3G274600, Seita.3G275800, Seita.3G277300, Seita.3G277500, Seita.3G277600, Seita.3G277800, Seita.3G278300, Seita.3G278400, Seita.3G278500, Seita.3G278800, Seita.3G279100,
Seita.3G280400, Seita.3G280600, Seita.3G280800, Seita.3G281200, Seita.3G281800, Seita.3G282000, Seita.3G282100, Seita.3G284500, Seita.3G284700, Seita.3G287300, Seita.3G288100, Seita.3G289400, Seita.3G289900, Seita.3G290200, Seita.3G290700, Seita.3G296700, Seita.3G300300, Seita.3G300900, Seita.3G303000, Seita.3G303800, Seita.3G304100, Seita.3G305500, Seita.3G307500, Seita.3G307600, Seita.3G307800,
Seita.3G309100, Seita.3G309300, Seita.3G309500, Seita.3G309600, Seita.3G310000, Seita.3G310500, Seita.3G312400, Seita.3G312500, Seita.3G312600, Seita.3G313700, Seita.3G314600, Seita.3G314700, Seita.3G315900, Seita.3G316600, Seita.3G316900, Seita.3G317000, Seita.3G317100, Seita.3G318600, Seita.3G320100, Seita.3G320900, Seita.3G321100, Seita.3G321400, Seita.3G322600, Seita.3G322900, Seita.3G323100
